# Amino acid metabolism > biosynthesis > aspartate family > aspartate-derived amino acids > threonine

Organism: Physcomitrium patens
Source: MapMan bin assignment (PLAZA 5.0)

Amino acid metabolism > biosynthesis > aspartate family > aspartate-derived amino acids > threonine > threonine synthase (4):
- LOC112273623 (threonine synthase, chloroplastic)
- LOC112276132 (threonine synthase, chloroplastic)
- LOC112276588 (threonine synthase, chloroplastic)
- LOC112285741 (threonine synthase, chloroplastic)

Identifier: 4.1.2.2.7
Parent bin: Amino acid metabolism > biosynthesis > aspartate family > aspartate-derived amino acids
Child terms with annotated genes: Amino acid metabolism > biosynthesis > aspartate family > aspartate-derived amino acids > threonine > threonine synthase (4)
